# Sulfur metabolism - Sporosarcina sp. P33
KEGG pathway spor00920
Organism: Sporosarcina sp. P33 (Prokaryotes > Bacteria > Bacilli > Sporosarcina)
Genes are placed on KEGG's reference pathway by orthology. The organism may not use every step.
Class: Metabolism > Energy metabolism

Sulfur is an essential element for life and the metabolism of organic sulfur compounds plays an important role in the global sulfur cycle. Sulfur occurs in various oxidation states ranging from +6 in sulfate to -2 in sulfide (H2S). Sulfate reduction can occur in both an energy consuming assimilatory pathway and an energy producing dissimilatory pathway. The assimilatory pathway, which is found in a wide range of organisms, produces reduced sulfur compounds for the biosynthesis of S-containing amino acids and does not lead to direct excretion of sulfide. In the dissimilatory pathway, which is restricted to obligatory anaerobic bacterial and archaeal lineages, sulfate (or sulfur) is the terminal electron acceptor of the respiratory chain producing large quantities of inorganic sulfide. Both pathways start from the activation of sulfate by reaction with ATP to form adenylyl sulfate (APS). In the assimilatory pathway APS is converted to 3'-phosphoadenylyl sulfate (PAPS) and then reduced to sulfite, and sulfite is further reduced to sulfide by the assimilatory sulfite reductase. In the dissimilatory pathway APS is directly reduced to sulfite, and sulfite is further reduced to sulfide by the dissimilatory sulfite reductase. The capacity for oxidation of sulfur is quite widespread among bacteria and archaea, comprising phototrophs and chemolithoautotrophs. The SOX (sulfur-oxidation) system is a well-known sulfur oxidation pathway and is found in both photosynthetic and non-photosynthetic sulfur-oxidizing bacteria. Green sulfur bacteria and purple sulfur bacteria carry out anoxygenic photosynthesis with reduced sulfur compounds such as sulfide and elemental sulfur, as well as thiosulfate (in some species with the SOX system), as the electron donor for photoautotrophic growth. In some chemolithoautotrophic sulfur oxidizers (such as Thiobacillus denitrificans), it has been suggested that dissimilatory sulfur reduction enzymes operate in the reverse direction, forming a sulfur oxidation pathway from sulfite to APS and then to sulfate.

## Assimilatory sulfate reduction, sulfate => H2S (module M00176, complete in this genome)
(1) Sulfate <=> Adenylyl sulfate. ATP + Sulfate <=> Diphosphate + Adenylyl sulfate (R00529, EC 2.7.7.4). Catalysed by sulfate adenylyltransferase: sat (SporoP33_05425).
(2) Adenylyl sulfate => 3'-Phosphoadenylyl sulfate. ATP + Adenylyl sulfate <=> ADP + 3'-Phosphoadenylyl sulfate (R00509, EC 2.7.1.25). Catalysed by adenylylsulfate kinase: SporoP33_05430.
(3) 3'-Phosphoadenylyl sulfate => Sulfite. Thioredoxin + 3'-Phosphoadenylyl sulfate <=> Thioredoxin disulfide + Sulfite + Adenosine 3',5'-bisphosphate (R02021, EC 1.8.4.8). Catalysed by phosphoadenosine phosphosulfate reductase: SporoP33_05420.
(4) Sulfite <=> Hydrogen sulfide. Hydrogen sulfide + 3 NADP+ + 3 H2O <=> Sulfite + 3 NADPH + 3 H+ (R00858, EC 1.8.1.2). Catalysed by sulfite reductase (NADPH) flavoprotein alpha-component: SporoP33_05495; sulfite reductase (NADPH) hemoprotein beta-component: SporoP33_05490.

## Cysteine biosynthesis, serine => cysteine (module M00021, complete in this genome)
(1) L-Serine => O-Acetyl-L-serine. L-Serine + Acetyl-CoA <=> O-Acetyl-L-serine + CoA (R00586, EC 2.3.1.30). Catalysed by serine O-acetyltransferase: SporoP33_07995.
(2) O-Acetyl-L-serine + Hydrogen sulfide => L-Cysteine. O-Acetyl-L-serine + Hydrogen sulfide <=> L-Cysteine + Acetate (R00897, EC 2.5.1.47). Catalysed by cysteine synthase: SporoP33_02670, SporoP33_09705.

## Further reactions
* 3'-Phosphoadenylyl sulfate => Adenylyl sulfate. 3'-Phosphoadenylyl sulfate + H2O <=> Adenylyl sulfate + Orthophosphate (R00508, EC 3.1.3.7). Catalysed by bifunctional oligoribonuclease and PAP phosphatase NrnA: SporoP33_02310.
* O-Succinyl-L-homoserine + Hydrogen sulfide => Succinate + L-Homocysteine. O-Succinyl-L-homoserine + Hydrogen sulfide <=> L-Homocysteine + Succinate (R01288, EC 2.5.1.48). Catalysed by cystathionine gamma-synthase: SporoP33_06145.
* S,S-Dimethyl-beta-propiothetin => Propenoyl-CoA + Dimethyl sulfide. S,S-Dimethyl-beta-propiothetin + ATP + CoA <=> Dimethyl sulfide + Propenoyl-CoA + ADP + Orthophosphate (R13453). Catalysed by DMSP lyase: SporoP33_05830.
* Thiosulfate => Sulfite. Thiosulfate + Cyanide ion <=> Sulfite + Thiocyanate (R01931, EC 2.8.1.1). Catalysed by thiosulfate/3-mercaptopyruvate sulfurtransferase: SporoP33_15370.
* L-Homoserine => O-Succinyl-L-homoserine. Succinyl-CoA + L-Homoserine <=> CoA + O-Succinyl-L-homoserine (R01777, EC 2.3.1.46). Catalysed by homoserine O-succinyltransferase/O-acetyltransferase: SporoP33_02970.

## Other genes on the map
* SporoP33_02655: nitrate ABC transporter substrate-binding protein [K15553]
* SporoP33_02660: ABC transporter permease [K15554]
* SporoP33_02665: nitrate/sulfonate/bicarbonate ABC transporter ATP-binding protein [K15555; EC 7.6.2.14]

## Modules complete in this genome
* Cysteine biosynthesis, serine => cysteine (M00021)
* Assimilatory sulfate reduction, sulfate => H2S (M00176)
* Dimethylsulfoniopropionate (DMSP) degradation, cleavage pathway, DMSP => propionyl-CoA (M00993)
